One subsystem of EMBL GEMs Nocardiopsis sinuspersici UTMC102, a genome-scale metabolic model of Nocardiopsis sinuspersici UTMC102: 4 reactions and 6 genes.
The model file names no subsystems; reactions are grouped by the subsystem or pathway that their identifiers have in BiGG, VMH, KEGG or MetaCyc, so a group may be only a fragment of its pathway.

- Dihydroxyacetone phosphate => Methylglyoxal + Phosphate in the cytosol. Methylglyoxal synthase (EC 4.2.3.3), encoded by WP_077691697.1 (can also be spontaneous).
- H+ + Methylglyoxal + Nicotinamide adenine dinucleotide phosphate - reduced => Acetol + Nicotinamide adenine dinucleotide phosphate in the cytosol. Aldose reductase (methylglyoxal) (EC 1.1.1.-), encoded by WP_077689747.1 or WP_077691547.1.
- Reduced glutathione + Methylglyoxal => (R)-S-Lactoylglutathione in the cytosol. Lactoylglutathione lyase (EC 4.4.1.5), encoded by WP_077690754.1.
- H2O + (R)-S-Lactoylglutathione => Reduced glutathione + H+ + D-Lactate in the cytosol. Hydroxyacylglutathione hydrolase (EC 3.1.2.6), encoded by WP_077690039.1 or WP_077691352.1.

Subsystem: Methylglyoxal Metabolism